EMBL GEMs Tenacibaculum ovolyticum DSM 18103: Murein Recycling
Organism: Tenacibaculum ovolyticum DSM 18103
26 reactions and 12 genes.
The model file names no subsystems; reactions are grouped by the subsystem or pathway that their identifiers have in BiGG, VMH, KEGG or MetaCyc, so a group may be only a fragment of its pathway.

1. D-alanine-D-alanine dipeptidase (ALAALAD), EC 3.4.13.22
   D-Alanyl-D-alanine + H2O -> 2 D-Alanine  (cytosol)
   Genes: WP_028888433.1

2. L-alanyl-gamma-L-glutamate peptidase (LALGP), EC 3.4.13.18
   L-alanine-L-glutamate + H2O -> L-Alanine + L-Glutamate  (cytosol)
   Genes: WP_028889415.1

3. Murein D,D-endopeptidase (murein4px4px4p) (periplasm) (MDDEP4pp)
   H2O + Three disacharide linked murein units (tetrapeptide crosslinked tetrapeptide (A2pm->D-ala) & tetrapeptide corsslinked tetrapeptide (A2pm->D-ala)) (middle of chain) -> Three disacharide linked murein units (tetrapeptide crosslinked tetrapeptide (A2pm->D-ala), one uncrosslinked tetrapaptide) (middle of chain)  (periplasm)

4. Murein lytic transglycosylase (murein4px4p4p) (periplasm) (MLTGY4pp)
   Three disacharide linked murein units (tetrapeptide crosslinked tetrapeptide (A2pm->D-ala), one uncrosslinked tetrapaptide) (middle of chain) -> N-Acetyl-D-glucosamine(anhydrous)N-Acetylmuramyl-tetrapeptide + Two disacharide linked murein units, tetrapeptide corsslinked tetrapeptide (A2pm->D-ala) (middle of chain)  (periplasm)
   Genes: WP_028888285.1

5. GlcNAc-anhMurNAc tetrapeptide transport in via proton symport (periplasm) (AGM4Pt2pp)
   N-Acetyl-D-glucosamine(anhydrous)N-Acetylmuramyl-tetrapeptide [periplasm] + H+ [periplasm] -> N-Acetyl-D-glucosamine(anhydrous)N-Acetylmuramyl-tetrapeptide [cytosol] + H+ [cytosol]

6. N-Acetyl-D-glucosamine(anhydrous)N-Acetylmuramyl-tetrapeptide amidase (AGM4PA)
   N-Acetyl-D-glucosamine(anhydrous)N-Acetylmuramyl-tetrapeptide + H2O -> L-alanine-D-glutamate-meso-2,6-diaminoheptanedioate-D-alanine + N-Acetyl-D-glucosamine(anhydrous)N-Acetylmuramic acid  (cytosol)
   Genes: WP_043706909.1

7. Tetrapeptide L,D-carboxypeptidase (4PCP)
   L-alanine-D-glutamate-meso-2,6-diaminoheptanedioate-D-alanine + H2O -> L-alanine-D-glutamate-meso-2,6-diaminoheptanedioate + D-Alanine  (cytosol)
   Genes: WP_028887364.1

8. UDP-N-acetylmuramate:L-alanyl-gamma-D-glutamyl-meso-diaminopimelate ligase (UM3PL)
   L-alanine-D-glutamate-meso-2,6-diaminoheptanedioate + ATP + UDP-N-acetylmuramate -> ADP + H+ + Phosphate + UDP-N-acetylmuramoyl-L-alanyl-D-gamma-glutamyl-meso-2,6-diaminopimelate  (cytosol)
   Genes: WP_028887499.1

9. UDP-N-acetylmuramate:L-alanyl-gamma-D-glutamyl-meso-diaminopimelate-D-alanine ligase (UM4PL)
   L-alanine-D-glutamate-meso-2,6-diaminoheptanedioate-D-alanine + ATP + UDP-N-acetylmuramate -> ADP + H+ + Phosphate + UDP-N-acetylmuramoyl-L-alanyl-D-gamma-glutamyl-meso-2,6-diaminopimelate-D-alanine  (cytosol)
   Genes: WP_028887499.1

10. UDP-N-acetylmuramoyl-L-alanyl-D-gamma-glutamyl-meso-2,6-diaminopimelate-D-alanine L,D-carboxypeptidase (UM4PCP)
   H2O + UDP-N-acetylmuramoyl-L-alanyl-D-gamma-glutamyl-meso-2,6-diaminopimelate-D-alanine -> D-Alanine + UDP-N-acetylmuramoyl-L-alanyl-D-gamma-glutamyl-meso-2,6-diaminopimelate  (cytosol)
   Genes: WP_028887364.1

11. N-Acetyl-D-glucosamine(anhydrous)N-Acetylmuramyl beta -1,4-N-acetylglucosaminidase (AGMH)
   N-Acetyl-D-glucosamine(anhydrous)N-Acetylmuramic acid + H2O -> N-Acetyl-D-glucosamine + 1,6-anhydrous-N-Acetylmuramate  (cytosol)

12. N-acetylglucosamine kinase (ACGAMK), EC 2.7.1.59
   N-Acetyl-D-glucosamine + ATP -> N-Acetyl-D-glucosamine 6-phosphate + ADP + H+  (cytosol)

13. 1,6-anhydrous-N-Acetylmuramate kinase (ANHMK)
   1,6-anhydrous-N-Acetylmuramate + ATP + H2O -> N-acetylmuramate 6-phosphate + ADP + H+  (cytosol)
   Genes: WP_028888595.1

14. N-Acetyl-D-glucosamine(anhydrous)N-Acetylmuramyl-tetrapeptide L,D-carboxypeptidase (AGM4PCP)
   N-Acetyl-D-glucosamine(anhydrous)N-Acetylmuramyl-tetrapeptide + H2O -> D-Alanine + N-Acetyl-D-glucosamine(anhydrous)N-Acetylmuramyl-tripeptide  (cytosol)
   Genes: WP_028887364.1

15. N-Acetyl-D-glucosamine(anhydrous)N-Acetylmuramyl-tripeptide amidase (AGM3PA)
   N-Acetyl-D-glucosamine(anhydrous)N-Acetylmuramyl-tripeptide + H2O -> L-alanine-D-glutamate-meso-2,6-diaminoheptanedioate + N-Acetyl-D-glucosamine(anhydrous)N-Acetylmuramic acid  (cytosol)
   Genes: WP_043706909.1

16. N-Acetyl-D-glucosamine(anhydrous)N-Acetylmuramyl-tetrapeptide beta -1,4-N-acetylglucosaminidase (AGM4PH)
   N-Acetyl-D-glucosamine(anhydrous)N-Acetylmuramyl-tetrapeptide + H2O -> N-Acetyl-D-glucosamine + 1,6-anhydrous-N-Acetylmuramyl-tetrapeptide  (cytosol)

17. Anhydrous-N-Acetylmuramyl-tetrapeptide amidase (AM4PA)
   1,6-anhydrous-N-Acetylmuramyl-tetrapeptide + H2O -> L-alanine-D-glutamate-meso-2,6-diaminoheptanedioate-D-alanine + 1,6-anhydrous-N-Acetylmuramate  (cytosol)
   Genes: WP_043706909.1

18. Anhydrous-N-Acetylmuramyl-tetrapeptide L,D-carboxypeptidase (AM4PCP)
   1,6-anhydrous-N-Acetylmuramyl-tetrapeptide + H2O -> D-Alanine + 1,6-anhydrous-N-Acetylmuramyl-tripeptide  (cytosol)
   Genes: WP_028887364.1

19. Anhydrous-N-Acetylmuramyl-tripeptide amidase (AM3PA)
   1,6-anhydrous-N-Acetylmuramyl-tripeptide + H2O -> L-alanine-D-glutamate-meso-2,6-diaminoheptanedioate + 1,6-anhydrous-N-Acetylmuramate  (cytosol)
   Genes: WP_043706909.1

20. Murein D,D-endopeptidase (murein4px4p) (periplasm) (MDDEP1pp)
   H2O + Two disacharide linked murein units, tetrapeptide corsslinked tetrapeptide (A2pm->D-ala) (middle of chain) -> Two linked disacharide tetrapeptide murein units (uncrosslinked, middle of chain)  (periplasm)

21. Murein lytic transglycosylase (murein4p4p) (periplasm) (MLTGY1pp)
   Two linked disacharide tetrapeptide murein units (uncrosslinked, middle of chain) -> 2 N-Acetyl-D-glucosamine(anhydrous)N-Acetylmuramyl-tetrapeptide  (periplasm)
   Genes: WP_028888285.1

22. Murein L,D-endopeptidase (murein3px3p) (periplasm) (MLDEP1pp)
   H2O + Two disacharide linked murein units, tripeptide crosslinked tripeptide (A2pm->A2pm) (middle of chain) -> Two linked disacharide tripeptide murein units (uncrosslinked, middle of chain)  (periplasm)
   Genes: WP_028887325.1 or WP_028887895.1 or WP_028889138.1 or WP_028890304.1 or WP_028890326.1

23. Murein lytic transglycosylase (murein3p3p) (periplasm) (MLTGY3pp)
   Two linked disacharide tripeptide murein units (uncrosslinked, middle of chain) -> 2 N-Acetyl-D-glucosamine(anhydrous)N-Acetylmuramyl-tripeptide  (periplasm)
   Genes: WP_028888285.1

24. GlcNAc-anhMurNAc tripeptide transport in via proton symport (periplasm) (AGM3Pt2pp)
   N-Acetyl-D-glucosamine(anhydrous)N-Acetylmuramyl-tripeptide [periplasm] + H+ [periplasm] -> N-Acetyl-D-glucosamine(anhydrous)N-Acetylmuramyl-tripeptide [cytosol] + H+ [cytosol]

25. Murein L,D-endopeptidase (murein5px3p) (periplasm) (MLDEP2pp)
   H2O + Two disacharide linked murein units, pentapeptide corsslinked tripeptide (A2pm->A2pm) (middle of chain) -> Two linked disacharide pentapeptide and tripeptide murein units (uncrosslinked, middle of chain)  (periplasm)
   Genes: WP_028887325.1 or WP_028887895.1 or WP_028889138.1 or WP_028890304.1 or WP_028890326.1

26. Murein lytic transglycosylase (murein4p3p) (periplasm) (MLTGY2pp)
   Two linked disacharide tetrapeptide and tripeptide murein units (uncrosslinked, middle of chain) -> N-Acetyl-D-glucosamine(anhydrous)N-Acetylmuramyl-tripeptide + N-Acetyl-D-glucosamine(anhydrous)N-Acetylmuramyl-tetrapeptide  (periplasm)
   Genes: WP_028888285.1

Genes: WP_028887364.1, WP_043706909.1, WP_028888433.1, WP_028888595.1, WP_028889415.1, WP_028887325.1, WP_028887895.1, WP_028889138.1, WP_028890304.1, WP_028890326.1, WP_028888285.1, WP_028887499.1